Organism: Homo sapiens
Evidence: text mining, prediction, high-throughput screens or automatic expansion of pathway diagrams; not curated as such by hand

Text-mined or predicted regulation:
Transcription factors without a cited paper, each regulates transcription of [this gene product]: BRF2, NFYA, NFYB [ReMap, DoRothEA confidence D]; CEBPA, EGR1, ETS1, FOS, FOXA1, GATA2, GATA3, HNF4A, PRDM14, RUNX1, SPI1, TAL1, TFAP2C [PAZAR, DoRothEA confidence D]; CTCF, STAT1 [ARACNe-GTEx, PAZAR, DoRothEA confidence D]; SREBF1 [ENCODE-proximal, ReMap, DoRothEA confidence D]

Target: CYB5B
Identifier: O43169
Protein name: Cytochrome b5 type B